Tyrosine metabolism in Erythrobacter longus DSM 6997
Subsystem of EMBL GEMs Erythrobacter longus DSM 6997, a genome-scale metabolic model of Erythrobacter longus DSM 6997. It holds 4 reactions and 2 genes.
The model file names no subsystems; reactions are grouped by the subsystem or pathway that their identifiers have in BiGG, VMH, KEGG or MetaCyc, so a group may be only a fragment of its pathway.

- 3-(4-Hydroxyphenyl)pyruvate + O2 => CO2 + Homogentisate in the cytosol. 4 Hydroxyphenylpyruvateoxygen oxidoreductase (EC 1.13.11.27), encoded by WP_034961029.1.
- O2 + Homogentisate => H+ + 4 Maleylacetoacetate in the cytosol. Homogentisateoxygen 1 2 oxidoreductase  decyclizing (EC 1.13.11.5), no gene assigned.
- 4 Maleylacetoacetate => 4 Fumarylacetoacetate in the cytosol. Maleylacetoacetate isomerase (EC 5.2.1.2), encoded by WP_034958399.1.
- H2O + 4 Fumarylacetoacetate => Acetoacetate + Fumarate + H+ in the cytosol. Fumarylacetoacetase (EC 3.7.1.2), no gene assigned.

Genes: WP_034961029.1, WP_034958399.1